Pathway: Vitamin B6 metabolism - Affinirhizobium gouqiense SSA5.23
KEGG pathway agou00750
Organism: Affinirhizobium gouqiense SSA5.23
Genes are placed on KEGG's reference pathway by orthology. The organism may not use every step.
Only part of this genome's gene assignments is listed here.
Class: Metabolism > Metabolism of cofactors and vitamins

## Reactions
* O-Phospho-4-hydroxy-L-threonine => 2-Amino-3-oxo-4-phosphonooxybutyrate. O-Phospho-4-hydroxy-L-threonine + NAD+ <=> 2-Amino-3-oxo-4-phosphonooxybutyrate + NADH + H+ (R05681, EC 1.1.1.262). Catalysed by 4-hydroxythreonine-4-phosphate dehydrogenase: pdxA (QTJ18_10145).
* 2-Amino-3-oxo-4-phosphonooxybutyrate => 3-Amino-2-oxopropyl phosphate. 2-Amino-3-oxo-4-phosphonooxybutyrate <=> 3-Amino-2-oxopropyl phosphate + CO2 (R07406, EC 1.1.1.262). Catalysed by 4-hydroxythreonine-4-phosphate dehydrogenase: pdxA.
